Isopentenyl diphosphate biosynthesis via DXP pathway in Pseudorhodobacter antarcticus

Class: Isoprenoid biosynthesis. Proteins placed by automatic annotation (unreviewed entries).

Sub-pathway: isopentenyl diphosphate from 1-deoxy-D-xylulose 5-phosphate
Step 1 of 6: 1-deoxy-D-xylulose-5-phosphate reductoisomerase (EC 1.1.1.267). Genes: dxr (SAMN05216227_1007101, A0A1H8DT23)
  2-C-methyl-D-erythritol 4-phosphate + NADP(+) = 1-deoxy-D-xylulose 5-phosphate + NADPH + H(+) [RHEA:13717]
Step 2 of 6: 2-C-methyl-D-erythritol 4-phosphate cytidylyltransferase (EC 2.7.7.60). Genes: ispD (SAMN05216227_102718, A0A1H8JV40)
  2-C-methyl-D-erythritol 4-phosphate + CTP + H(+) = 4-CDP-2-C-methyl-D-erythritol + diphosphate [RHEA:13429]
Step 3 of 6: 4-(cytidine 5'-diphospho)-2-C-methyl-D-erythritol kinase (EC 2.7.1.148). Genes: ispE (SAMN05216227_100186, A0A1H8ACN7)
  4-CDP-2-C-methyl-D-erythritol + ATP = 4-CDP-2-C-methyl-D-erythritol 2-phosphate + ADP + H(+) [RHEA:18437]
Step 4 of 6: 2-C-methyl-D-erythritol 2,4-cyclodiphosphate synthase (EC 4.6.1.12). Genes: ispF (SAMN05216227_102719, A0A1H8JTP3)
  4-CDP-2-C-methyl-D-erythritol 2-phosphate = 2-C-methyl-D-erythritol 2,4-cyclic diphosphate + CMP [RHEA:23864]
Step 5 of 6: (E)-4-hydroxy-3-methylbut-2-enyl-diphosphate synthase (flavodoxin) (EC 1.17.7.3). Genes: ispG (SAMN05216227_1003120, A0A1H8BRG6)
  (2E)-4-hydroxy-3-methylbut-2-enyl diphosphate + oxidized [flavodoxin] + H2O + 2 H(+) = 2-C-methyl-D-erythritol 2,4-cyclic diphosphate + reduced [flavodoxin] [RHEA:43604]
Step 6 of 6: 4-hydroxy-3-methylbut-2-enyl diphosphate reductase (EC 1.17.7.4). Genes: ispH (SAMN05216227_102258, A0A1H8IZP9)
  dimethylallyl diphosphate + 2 oxidized [2Fe-2S]-[ferredoxin] + H2O = (2E)-4-hydroxy-3-methylbut-2-enyl diphosphate + 2 reduced [2Fe-2S]-[ferredoxin] + 2 H(+) [RHEA:24825]
  isopentenyl diphosphate + 2 oxidized [2Fe-2S]-[ferredoxin] + H2O = (2E)-4-hydroxy-3-methylbut-2-enyl diphosphate + 2 reduced [2Fe-2S]-[ferredoxin] + 2 H(+) [RHEA:24488]
